Mycolic acid biosynthesis in Planotetraspora mira

Class: Lipid metabolism. Proteins placed by automatic annotation (unreviewed entries).

Member: enoyl-[acyl-carrier-protein] reductase (NADH) (EC 1.3.1.9). Genes: Pmi06nite_55900 (A0A8J3XD53)
  a 2,3-saturated acyl-[ACP] + NAD(+) = a (2E)-enoyl-[ACP] + NADH + H(+) [RHEA:10240]
